Organism: Triplophysa tibetana. Proteins placed by automatic annotation (unreviewed entries).

Sub-pathway: tetrahydrobiopterin from 7,8-dihydroneopterin triphosphate
Step 1 of 3: 6-pyruvoyltetrahydropterin synthase (EC 4.2.3.12). Genes: E1301_Tti021980 (A0A5A9PUZ2)
  7,8-dihydroneopterin 3'-triphosphate = 6-pyruvoyl-5,6,7,8-tetrahydropterin + triphosphate + H(+) [RHEA:22048]

Pathway: tetrahydrobiopterin biosynthesis (cofactor biosynthesis) in Triplophysa tibetana.
